A KEGG organism pathway
Organism: Streptomyces aurantiacus (Prokaryotes > Bacteria > Actinomycetota > Streptomyces)
Genes are placed on KEGG's reference pathway by orthology. The organism may not use every step.

Genes
- GCM10017557r00030: 16S ribosomal RNA [K01977]
- GCM10017557r00060: 16S ribosomal RNA [K01977]
- GCM10017557r00070: 16S ribosomal RNA [K01977]
- GCM10017557r00100: 16S ribosomal RNA [K01977]
- GCM10017557r00130: 16S ribosomal RNA [K01977]
- GCM10017557r00160: 16S ribosomal RNA [K01977]
- GCM10017557r00020: 23S ribosomal RNA [K01980]
- GCM10017557r00050: 23S ribosomal RNA [K01980]
- GCM10017557r00080: 23S ribosomal RNA [K01980]
- GCM10017557r00110: 23S ribosomal RNA [K01980]
- GCM10017557r00140: 23S ribosomal RNA [K01980]
- GCM10017557r00170: 23S ribosomal RNA [K01980]
- GCM10017557r00010: 5S ribosomal RNA [K01985]
- GCM10017557r00040: 5S ribosomal RNA [K01985]
- GCM10017557r00090: 5S ribosomal RNA [K01985]
- GCM10017557r00120: 5S ribosomal RNA [K01985]
- GCM10017557r00150: 5S ribosomal RNA [K01985]
- GCM10017557r00180: 5S ribosomal RNA [K01985]
- rpsA (GCM10017557_62240): 30S ribosomal protein S1 [K02945]
- rpsB (GCM10017557_22520): 30S ribosomal protein S2 [K02967]
- rpsC (GCM10017557_49370): 30S ribosomal protein S3 [K02982]
- rpsD (GCM10017557_68200): 30S ribosomal protein S4 [K02986]
- rpsE (GCM10017557_49480): 30S ribosomal protein S5 [K02988]
- rpsF (GCM10017557_41640): 30S ribosomal protein S6 [K02990]
- rspG (GCM10017557_49140): 30S ribosomal protein S7 [K02992]
- rpsH (GCM10017557_49450): 30S ribosomal protein S8 [K02994]
- rpsI (GCM10017557_49680): 30S ribosomal protein S9 [K02996]
- rpsJ (GCM10017557_49300): 30S ribosomal protein S10 [K02946]
- rpsK (GCM10017557_49560): 30S ribosomal protein S11 [K02948]
- rpsL (GCM10017557_49130): 30S ribosomal protein S12 [K02950]
- rpsM (GCM10017557_49550): 30S ribosomal protein S13 [K02952]
- rpsN (GCM10017557_46240): 30S ribosomal protein S14 [K02954]
- rpsZ (GCM10017557_49440): 30S ribosomal protein S14 type Z [K02954]
- rpsO (GCM10017557_21700): 30S ribosomal protein S15 [K02956]
- rpsP (GCM10017557_22690): 30S ribosomal protein S16 [K02959]
- rpsQ (GCM10017557_49400): 30S ribosomal protein S17 [K02961]
- rpsR1 (GCM10017557_41620): 30S ribosomal protein S18 1 [K02963]
- rpsS (GCM10017557_49350): 30S ribosomal protein S19 [K02965]
- rpsT (GCM10017557_55760): 30S ribosomal protein S20 [K02968]
- GCM10017557_35030: hypothetical protein [K02915]
- rplA (GCM10017557_49050): 50S ribosomal protein L1 [K02863]
- rplB (GCM10017557_49340): 50S ribosomal protein L2 [K02886]
- rplC (GCM10017557_49310): 50S ribosomal protein L3 [K02906]
- rplD (GCM10017557_49320): 50S ribosomal protein L4 [K02926]
- rplE (GCM10017557_49430): 50S ribosomal protein L5 [K02931]
- rplF (GCM10017557_49460): 50S ribosomal protein L6 [K02933]
- rplI (GCM10017557_41610): 50S ribosomal protein L9 [K02939]
- rplJ (GCM10017557_49080): 50S ribosomal protein L10 [K02864]
- rplK (GCM10017557_49040): 50S ribosomal protein L11 [K02867]
- rplL (GCM10017557_49090): 50S ribosomal protein L7/L12 [K02935]
- GCM10017557_05080: hypothetical protein [K02869]
- rplM (GCM10017557_49670): 50S ribosomal protein L13 [K02871]
- rplN (GCM10017557_49410): 50S ribosomal protein L14 [K02874]
- rplO (GCM10017557_49500): 50S ribosomal protein L15 [K02876]
- rplP (GCM10017557_49380): 50S ribosomal protein L16 [K02878]
- rplQ (GCM10017557_49580): 50S ribosomal protein L17 [K02879]
- rplR (GCM10017557_49470): 50S ribosomal protein L18 [K02881]
- rplS (GCM10017557_22650): 50S ribosomal protein L19 [K02884]
- rplT (GCM10017557_67220): 50S ribosomal protein L20 [K02887]
- rplU (GCM10017557_55420): 50S ribosomal protein L21 [K02888]
- rplV (GCM10017557_49360): 50S ribosomal protein L22 [K02890]
- rplW (GCM10017557_49330): 50S ribosomal protein L23 [K02892]
- rplX (GCM10017557_49420): 50S ribosomal protein L24 [K02895]
- rplY (GCM10017557_32470): 50S ribosomal protein L25 [K02897]
- rpmA (GCM10017557_55430): 50S ribosomal protein L27 [K02899]
- rpmB1 (GCM10017557_23020): 50S ribosomal protein L28-1 [K02902]
- rpmB2 (GCM10017557_46250): 50S ribosomal protein L28-2 [K02902]
- rpmC (GCM10017557_49390): 50S ribosomal protein L29 [K02904]
- rpmD (GCM10017557_49490): 50S ribosomal protein L30 [K02907]
- rpmE (GCM10017557_25600): 50S ribosomal protein L31 [K02909]
- rpmE2-2 (GCM10017557_46270): 50S ribosomal protein L31 type B 2 [K02909]
- rpmE2-1 (GCM10017557_72970): 50S ribosomal protein L31 type B 1 [K02909]
- rpmF1 (GCM10017557_22930): 50S ribosomal protein L32-1 [K02911]
- rpmG1 (GCM10017557_46260): 50S ribosomal protein L33 1 [K02913]
- rpmG2 (GCM10017557_48940): 50S ribosomal protein L33 2 [K02913]
- rpmH (GCM10017557_41900): 50S ribosomal protein L34 [K02914]
- rpmI (GCM10017557_67210): 50S ribosomal protein L35 [K02916]

The pathway described above: Ribosome - Streptomyces aurantiacus
KEGG pathway sgm03010
Class: Genetic Information Processing > Translation
